Pathway: Selenocompound metabolism - Kitasatospora albolonga
KEGG pathway kab00450
Organism: Kitasatospora albolonga (Prokaryotes > Bacteria > Actinomycetota > Kitasatospora)
Derived from the reference map by orthology, which does not show that the pathway is active here.
Class: Metabolism > Metabolism of other amino acids

## Reactions
  L-Selenocysteine => L-Alanine + Hydrogen selenide. L-Selenocysteine + Reduced acceptor <=> Hydrogen selenide + L-Alanine + Acceptor (R03599, EC 4.4.1.16). Catalysed by cysteine desulfurase / selenocysteine lyase: B7C62_06325.
  Selenate => Adenylyl selenate. ATP + Selenate <=> Diphosphate + Adenylyl selenate (R04929, EC 2.7.7.4). Catalysed by sulfate adenylyltransferase subunit 1: B7C62_30175; sulfate adenylyltransferase subunit 2: B7C62_30180.
  Se-Methyl-L-selenocysteine => Methaneselenol. Se-Methyl-L-selenocysteine + H2O <=> Pyruvate + Ammonia + Methaneselenol (R09366, EC 4.4.1.1). Catalysed by cystathionine gamma-lyase: B7C62_17475.
  L-Selenocysteine => L-Selenocystathionine. O-Phosphorylhomoserine + L-Selenocysteine <=> L-Selenocystathionine + Orthophosphate (R04944, EC 2.5.1.48). Catalysed by cystathionine gamma-synthase: B7C62_23460.
  L-Selenocystathionine => Selenohomocysteine. L-Selenocystathionine + H2O <=> Selenohomocysteine + Ammonia + Pyruvate (R04941, EC 4.4.1.13). Catalysed by cysteine-S-conjugate beta-lyase: B7C62_15515.
  Selenohomocysteine => L-Selenomethionine. Selenohomocysteine + 5-Methyltetrahydropteroyltri-L-glutamate <=> L-Selenomethionine + Tetrahydropteroyltri-L-glutamate (R09365, EC 2.1.1.13, 2.1.1.14). Catalysed by 5-methyltetrahydrofolate--homocysteine methyltransferase: B7C62_04950, B7C62_31050; 5-methyltetrahydropteroyltriglutamate--homocysteine methyltransferase: B7C62_31390.
  L-Selenomethionine => Methaneselenol. L-Selenomethionine + H2O <=> Methaneselenol + Ammonia + 2-Oxobutanoate (R04770, EC 4.4.1.1, 4.4.1.11). Catalysed by cystathionine gamma-lyase: B7C62_17475; methionine-gamma-lyase: B7C62_03015.
  L-Selenomethionine => Selenomethionyl-tRNA(Met). ATP + L-Selenomethionine + tRNA(Met) <=> AMP + Diphosphate + Selenomethionyl-tRNA(Met) (R04773, EC 6.1.1.10). Catalysed by methionyl-tRNA synthetase: B7C62_15135, B7C62_16435, B7C62_31545.
  L-Selenocysteine => L-Selenocystathionine. O-Succinyl-L-homoserine + L-Selenocysteine <=> L-Selenocystathionine + Succinate (R04946, EC 2.5.1.48). Catalysed by cystathionine gamma-synthase: B7C62_23460.
  Selenate => Selenite. Selenite + H2O + Ferricytochrome c <=> Selenate + Ferrocytochrome c (R07229, EC 1.97.1.9). Catalysed by putative selenate reductase molybdopterin-binding subunit: B7C62_29065.
  Selenite => Hydrogen selenide. Hydrogen selenide + 3 NADP+ + 3 H2O <=> Selenite + 3 NADPH + 5 H+ (R03596, EC 1.8.1.9). Catalysed by thioredoxin reductase (NADPH): B7C62_17320.
  Methylselenic acid => Methaneselenol. 2 NADPH + 2 H+ + Methylselenic acid <=> 2 NADP+ + 2 H2O + Methaneselenol (R09372, EC 1.8.1.9). Catalysed by thioredoxin reductase (NADPH): B7C62_17320.

## Compounds on the reference map, across all species
Protein; L-Alanine; Hydrogen selenide; Dimethyl selenide; Selenophosphoric acid; L-Selenomethionine; Selenomethionyl-tRNA(Met); Selenite; Adenylyl selenate; L-Selenocysteine; Se-Methyl-L-selenocysteine; Se-Methylselenomethionine; gamma-Glutamyl-Se-methylselenocysteine; Selenate; Selenohomocysteine; L-Selenocystathionine; Methaneselenol; L-Seryl-tRNA(Sec); L-Selenocysteinyl-tRNA(Sec); O-Phosphoseryl-tRNA(Sec); Selenodiglutathione; Glutathioselenol; Trimethylselenonium; 1-Methylseleno-N-acetyl-D-galactosamine; Methylselenic acid; Methylselenopyruvate; Methylselenocysteine Se-oxide
